A KEGG organism pathway
Organism: Cyclobacterium marinum (Prokaryotes > Bacteria > Bacteroidota > Cyclobacterium)
Derived from the reference map by orthology, which does not show that the pathway is active here.

Reactions
* Delta7-Avenasterol => 5-Dehydroavenasterol. Delta7-Avenasterol + 2 Ferrocytochrome b5 + Oxygen + 2 H+ <=> 5-Dehydroavenasterol + 2 Ferricytochrome b5 + 2 H2O (R07486, EC 1.14.19.20). Catalysed by Delta7-sterol 5-desaturase: Cycma_3873.
* Episterol => 5-Dehydroepisterol. Episterol + 2 Ferrocytochrome b5 + Oxygen + 2 H+ <=> 5-Dehydroepisterol + 2 Ferricytochrome b5 + 2 H2O (R07491, EC 1.14.19.20). Catalysed by Delta7-sterol 5-desaturase: Cycma_3873.
* Lathosterol => 7-Dehydrocholesterol. Lathosterol + 2 Ferrocytochrome b5 + Oxygen + 2 H+ <=> 7-Dehydrocholesterol + 2 Ferricytochrome b5 + 2 H2O (R07215, EC 1.14.19.20). Catalysed by Delta7-sterol 5-desaturase: Cycma_3873.
* Episterol => 5,7,24(28)-Ergostatrienol. Episterol + 2 Ferrocytochrome b5 + Oxygen + 2 H+ <=> 5,7,24(28)-Ergostatrienol + 2 Ferricytochrome b5 + 2 H2O (R07505). Catalysed by Delta7-sterol 5-desaturase: Cycma_3873.

Name of this pathway: Steroid biosynthesis - Cyclobacterium marinum
KEGG pathway cmr00100
Class: Metabolism > Lipid metabolism
